Clusters of the STRING functional association network
Organism: Capsicum annuum
Each line gives the genes, then the name.

PTP1, T459_09066, T459_24746, T459_32791, T459_28321, MAPKK5, T459_20517, T459_35213, T459_33657, T459_26699, T459_28238, T459_21581, T459_22181, T459_20413, MK1, T459_17174, T459_12149, MK2, T459_09548, T459_05885, T459_00303, T459_03477, T459_03764, MKK1 -> Mixed, incl. MAP kinase activity, and Signal transduction by L1
PTP1, T459_28321, MAPKK5, T459_20517, T459_35213, MK1, T459_17174, T459_12149, MK2, T459_09548, T459_00303, T459_03477, MKK1 -> Mitogen-activated protein (MAP) kinase, conserved site, and Signal transduction by L1
MAPKK5, MK1, MK2, T459_09548, MKK1 -> Signal transduction by L1, and Response to low humidity
T459_28321, T459_20517, T459_35213, T459_17174, T459_00303 -> Mixed, incl. Protein-tyrosine phosphatase, catalytic, and Signal transduction by L1
T459_33078, T459_26572, T459_01567, T459_03394, T459_06769, T459_12969, T459_15246, T459_15298, T459_30161, T459_18407, T459_35624, T459_35408, T459_34153, T459_33714, T459_33396, T459_33395, T459_33366, T459_26717, T459_26940, T459_27104, T459_27103, T459_25562, T459_25568, T459_25805, T459_26435, T459_22385, T459_22529, T459_22651, T459_23389, T459_21527, T459_21890, T459_22207, T459_22205, T459_20541, T459_17209, T459_15501, T459_15536, T459_12685, T459_07871, T459_09091, T459_09092, T459_09406, T459_09798, T459_10392, T459_10497, T459_10864, T459_11042, T459_04202, T459_04203, T459_04440, T459_04470, T459_04727, T459_04994, T459_06329, T459_06330, T459_06333, T459_06798, T459_02479, T459_02629, T459_02575 -> Small-subunit processome, and Endonucleolytic cleavage involved in rRNA processing
T459_09066, T459_24746, T459_32791, T459_33657, T459_26699, T459_28238, T459_21581, T459_22181, T459_20413, T459_05885, T459_03764 -> Basic leucine-zipper C terminal, and MAP kinase activity
T459_09066, T459_24746, T459_32791, T459_28238, T459_22181, T459_03764 -> Mixed, incl. Basic leucine-zipper C terminal, and MAP kinase activity
T459_33078, T459_26572, T459_01567, T459_03394, T459_06769, T459_12969, T459_15246, T459_15298, T459_30161, T459_18407, T459_35624, T459_33714, T459_33396, T459_33395, T459_26717, T459_26940, T459_27104, T459_27103, T459_25562, T459_25568, T459_25805, T459_26435, T459_22385, T459_22529, T459_22651, T459_23389, T459_21527, T459_21890, T459_22207, T459_22205, T459_20541, T459_17209, T459_15536, T459_12685, T459_07871, T459_09091, T459_09092, T459_09406, T459_09798, T459_10497, T459_10864, T459_11042, T459_04202, T459_04203, T459_04440, T459_04470, T459_04727, T459_04994, T459_06329, T459_06330, T459_06798, T459_02479, T459_02629, T459_02575 -> Small-subunit processome, and Endonucleolytic cleavage involved in rRNA processing
MAPK4-2, T459_34805, T459_14793, T459_16927, T459_24050, T459_00239 -> Mixed, incl. VQ motif-containing protein 8/17/18/20/21/25, and Meiotic cytokinesis
T459_33078, T459_26572, T459_01567, T459_03394, T459_06769, T459_12969, T459_15246, T459_15298, T459_30161, T459_18407, T459_35624, T459_33714, T459_33396, T459_33395, T459_26717, T459_26940, T459_27104, T459_27103, T459_25568, T459_25805, T459_26435, T459_22385, T459_22529, T459_22651, T459_23389, T459_21527, T459_21890, T459_22207, T459_22205, T459_20541, T459_17209, T459_12685, T459_07871, T459_09091, T459_09092, T459_09406, T459_09798, T459_10864, T459_11042, T459_04202, T459_04203, T459_04470, T459_04994, T459_06329, T459_06330, T459_06798, T459_02479, T459_02629, T459_02575 -> Small-subunit processome, and UTP15 C terminal
T459_25959, T459_29834, T459_32861, T459_12654, T459_01535 -> Mixed, incl. Regulation of floral organ abscission, and Pattern recognition receptor signaling pathway
T459_14416, T459_32961, T459_19670, T459_16857, T459_02835 -> Multicellular organismal movement, and MAP kinase kinase kinase activity
T459_33078, T459_26572, T459_01567, T459_03394, T459_06769, T459_12969, T459_15246, T459_15298, T459_18407, T459_33714, T459_33396, T459_33395, T459_26717, T459_26940, T459_27104, T459_27103, T459_25805, T459_26435, T459_22385, T459_22529, T459_22651, T459_23389, T459_21527, T459_21890, T459_22207, T459_22205, T459_20541, T459_17209, T459_12685, T459_09091, T459_09092, T459_09798, T459_10864, T459_11042, T459_04202, T459_04203, T459_04470, T459_04994, T459_06329, T459_06330, T459_06798, T459_02479, T459_02629, T459_02575 -> Small-subunit processome, and UTP15 C terminal
T459_23037, T459_31393, T459_04950, T459_35209, T459_24295, T459_17366 -> Mixed, incl. PAS fold, and Receptor-like protein kinase ANXUR1-like
T459_33078, T459_26572, T459_01567, T459_03394, T459_06769, T459_15246, T459_15298, T459_18407, T459_33714, T459_33395, T459_26717, T459_27104, T459_27103, T459_25805, T459_22385, T459_22651, T459_23389, T459_21527, T459_21890, T459_22207, T459_20541, T459_17209, T459_12685, T459_09091, T459_09092, T459_09798, T459_10864, T459_11042, T459_04203, T459_04470, T459_04994, T459_06330, T459_06798, T459_02479, T459_02629, T459_02575 -> Small-subunit processome, and UTP15 C terminal
T459_12906, T459_25486, T459_17543, T459_12917, T459_05870 -> Mixed, incl. STE20-related kinase adapter protein alpha/beta-like, and D-mannose binding lectin
T459_33078, T459_26572, T459_01567, T459_03394, T459_06769, T459_15246, T459_15298, T459_18407, T459_33714, T459_33395, T459_26717, T459_27104, T459_25805, T459_22651, T459_23389, T459_21527, T459_22207, T459_17209, T459_12685, T459_09091, T459_09092, T459_09798, T459_10864, T459_11042, T459_04470, T459_04994, T459_06330, T459_06798, T459_02575 -> Mixed, incl. 90S preribosome, and Sas10/Utp3/C1D
T459_24116, T459_27878, T459_22313, T459_19844, T459_19957, T459_20348, T459_20355, T459_11151, T459_11146, T459_11190, T459_11186, T459_11272, T459_12768, T459_09487, T459_04806 -> Mixed, incl. LysM domain receptor kinase CERK1/LYK3-like, and Cotyledon development
T459_27878, T459_22313, T459_19957, T459_11151, T459_11190, T459_12768, T459_09487 -> Mixed, incl. LysM domain receptor kinase CERK1/LYK3-like, and Transmembrane receptor protein tyrosine kinase activity
T459_33078, T459_26572, T459_03394, T459_06769, T459_15298, T459_33395, T459_26717, T459_27104, T459_25805, T459_22651, T459_23389, T459_21527, T459_22207, T459_17209, T459_09091, T459_09092, T459_09798, T459_10864, T459_11042, T459_04470, T459_04994, T459_06330, T459_06798, T459_02575 -> 90S preribosome, and NUC153 domain
T459_22442, T459_11834, T459_11958, T459_10952, T459_05871 -> Serine/threonine-protein kinase-like protein CCR3/CCR4, and Pumilio, RNA binding domain
T459_03383, T459_25111, T459_18687, T459_19156, T459_11402, T459_13040, T459_07917 -> Mixed, incl. Plant protein of unknown function, and Lysin motif
T459_33078, T459_26572, T459_03394, T459_06769, T459_15298, T459_26717, T459_27104, T459_25805, T459_22651, T459_21527, T459_17209, T459_09092, T459_09798, T459_10864, T459_11042, T459_04470, T459_04994, T459_06798, T459_02575 -> 90S preribosome, and NUC153 domain
T459_23116, T459_04363, T459_09093, T459_10404, T459_12930, T459_20703, T459_35447, T459_34373, T459_34209, T459_33941, T459_30362, T459_26725, T459_26774, T459_24410, T459_20351, T459_20622, T459_20704, T459_20705, T459_20706, T459_12444, T459_12929, T459_12918, T459_12907, T459_13233, T459_10868, T459_05756, T459_06838, T459_06980 -> S-receptor-like serine/threonine-protein kinase, and Receptor-like protein kinase ANXUR1-like
T459_33078, T459_26572, T459_03394, T459_06769, T459_25805, T459_21527, T459_17209, T459_09092, T459_09798, T459_10864, T459_11042, T459_04994, T459_06798, T459_02575 -> Mixed, incl. snoRNA binding, and Anaphase-promoting complex subunit 4, WD40 domain
T459_23116, T459_04363, T459_09093, T459_10404, T459_34209, T459_30362, T459_26725, T459_20351, T459_20704, T459_20705, T459_12907, T459_13233, T459_10868, T459_05756, T459_06838, T459_06980 -> S-receptor-like serine/threonine-protein kinase, and Receptor-like protein kinase ANXUR1-like
T459_04363, T459_10404, T459_34209, T459_26725, T459_20351, T459_20705, T459_12907, T459_13233, T459_10868, T459_06838 -> S-receptor-like serine/threonine-protein kinase, and Receptor-like protein kinase ANXUR1-like
T459_04363, T459_34209, T459_13233, T459_10868, T459_06838 -> Mixed, incl. AGC-kinase, C-terminal, and Receptor-like protein kinase ANXUR1-like
T459_23116, T459_09093, T459_30362, T459_20704, T459_05756, T459_06980 -> Divergent subfamily of APPLE domains, and Legume lectin domain
T459_33078, T459_21527, T459_09798, T459_10864, T459_04994, T459_06798 -> Mixed, incl. U3 snoRNA binding, and Cytochrome cd1-nitrite reductase-like, haem d1 domain superfamily
T459_34373, T459_33941, T459_26774, T459_20622, T459_12444 -> Mixed, incl. Hydrogen peroxide mediated signaling pathway, and Peptide receptor activity
T459_23039, T459_10764, T459_19764, T459_17582, T459_12665 -> Ethylene-responsive protein kinase Le-CTR1, and Legume lectin, beta chain, Mn/Ca-binding site
T459_05753, T459_08396, T459_10700, T459_18538, T459_18909 -> SPARK domain, and Chitinase insertion domain superfamily
T459_22645, T459_24824, T459_33447, T459_34348, T459_30243, T459_21324, T459_22262, T459_11310, T459_11862, T459_09626, T459_05519, T459_00365, T459_03546 -> Mixed, incl. Ethylene-responsive protein kinase Le-CTR1, and Tetratricopeptide repeat 2
T459_33447, T459_34348, T459_30243, T459_21324, T459_22262, T459_11862, T459_00365, T459_03546 -> Mixed, incl. Ethylene-responsive protein kinase Le-CTR1, and CBS domain
T459_07950, T459_26807, T459_11497, T459_12912, T459_05869, T459_06640 -> Mixed, incl. Response to chitin, and Ethylene-responsive protein kinase Le-CTR1
T459_30067, T459_09573, T459_01098, T459_06506, T459_00497, T459_31974, Jointless, T459_26799, T459_17988, T459_09570, T459_09568, T459_06048, T459_06052, T459_06050, T459_06054 -> Rust resistance kinase Lr10, and Pyroptosis
T459_09573, T459_01098, T459_06506, T459_31974, Jointless, T459_26799, T459_17988, T459_09570, T459_09568, T459_06050 -> Rust resistance kinase Lr10, and Lipase, GDXG, putative serine active site
T459_09573, T459_01098, T459_31974, T459_17988, T459_09568 -> Mixed, incl. Myo-inositol transport, and Carboxylesterase family
T459_33567, T459_23436, T459_15643, T459_06732, T459_04570, T459_06733, T459_06735, BI-1, T459_17704, T459_29372, T459_28272, T459_22950, T459_23247, T459_19371, T459_20382, T459_20694, T459_14897, T459_13337, T459_10771, T459_04258, PTI1, T459_05748, T459_01451, T459_01809, T459_04455 -> Mixed, incl. Receptor-like protein kinase FERONIA-like, and Receptor-like protein kinase ANXUR1-like
